Organism: Oryza sativa Kitaake
Source: MapMan bin assignment (PLAZA 5.0)

Genes assigned to this bin (2):
- OsKitaake01g059900
- OsKitaake03g417700

MapMan bin: RNA biosynthesis > transcriptional regulation > transcription factor (DPB3)
Identifier: 15.5.48
Parent bin: RNA biosynthesis > transcriptional regulation
